A KEGG organism pathway
Organism: Streptomyces xanthii (Prokaryotes > Bacteria > Actinomycetota > Streptomyces)
Derived from the reference map by orthology, which does not show that the pathway is active here.

## Reaction sequence 1 (genes listed for only part of it)
(1) Malonyl-CoA => 3,5,7,9,11,13,15-Heptaoxo-hexadecanoyl-[acp]. 8 Malonyl-CoA + Acyl-carrier protein <=> 3,5,7,9,11,13,15-Heptaoxo-hexadecanoyl-[acp] + 8 CO2 + 8 CoA (R09258, EC 2.3.1.-). Catalysed by minimal PKS ketosynthase (KS/KS alpha): IAG42_35940, IAG42_36715; minimal PKS chain-length factor (CLF/KS beta): IAG42_35945, IAG42_36720; minimal PKS acyl carrier protein: IAG42_35935, IAG42_36725.
(2) 3,5,7,9,11,13,15-Heptaoxo-hexadecanoyl-[acp] <=> 7,9,12-Octaketide intermediate 1 (R09259). Catalysed by minimal PKS ketosynthase (KS/KS alpha): IAG42_35940, IAG42_36715; minimal PKS chain-length factor (CLF/KS beta): IAG42_35945, IAG42_36720; minimal PKS acyl carrier protein: IAG42_35935, IAG42_36725.
(3) 7,9,12-Octaketide intermediate 1 => 7,9,12-Octaketide intermediate 2. 7,9,12-Octaketide intermediate 1 + NADPH + H+ <=> 7,9,12-Octaketide intermediate 2 + NADP+ (R09262, EC 1.1.1.-). Catalysed by ketoreductase: IAG42_35975, fabG (IAG42_36835).
(4) 7,9,12-Octaketide intermediate 2 => 7,9,12-Octaketide intermediate 3. 7,9,12-Octaketide intermediate 2 <=> 7,9,12-Octaketide intermediate 3 + 2 H2O (R09265, EC 4.2.1.-). Catalysed by aromatase: IAG42_36000, IAG42_36435.
(5) 7,9,12-Octaketide intermediate 3 => Octaketide bicyclic intermediate. 7,9,12-Octaketide intermediate 3 <=> Octaketide bicyclic intermediate + H2O (R09305, EC 4.-.-.-). Catalysed by cyclase: IAG42_35960.
(6) From the substrate of step 1: Malonamoyl-[acyl-carrier protein] + Malonyl-CoA => 18-Carbamoyl-3,5,7,9,11,13,15,17-octaoxooctadecanoyl-[acp]. Malonamoyl-[acyl-carrier protein] + 8 Malonyl-CoA <=> 18-Carbamoyl-3,5,7,9,11,13,15,17-octaoxooctadecanoyl-[acp] + 8 CO2 + 8 CoA (R11516, EC 2.3.1.260). Catalysed by minimal PKS ketosynthase (KS/KS alpha): IAG42_35940, IAG42_36715; minimal PKS chain-length factor (CLF/KS beta): IAG42_35945, IAG42_36720; minimal PKS acyl carrier protein: IAG42_35935, IAG42_36725.
(7) 18-Carbamoyl-3,5,7,9,11,13,15,17-octaoxooctadecanoyl-[acp] => C-9 Reduced nonaketamide. 18-Carbamoyl-3,5,7,9,11,13,15,17-octaoxooctadecanoyl-[acp] + NADPH + H+ <=> C-9 Reduced nonaketamide + NADP+ (R06642, EC 1.1.1.-). Catalysed by ketoreductase: IAG42_35975, fabG.
(8) C-9 Reduced nonaketamide => Nonaketamide monocyclic intermediate. Reaction R09187. No gene is listed for this step.
(9) Nonaketamide monocyclic intermediate => Nonaketamide tricyclic intermediate. Reaction R09188. No gene is listed for this step.
(10) From the substrate of step 6: Malonyl-CoA => 3,5,7,9,11,13,15,17,19-Nonaoxo-eicosanoyl-[acp]. 10 Malonyl-CoA + Acyl-carrier protein <=> 3,5,7,9,11,13,15,17,19-Nonaoxo-eicosanoyl-[acp] + 10 CO2 + 10 CoA (R06643, EC 2.3.1.235, 2.3.1.-). Catalysed by minimal PKS ketosynthase (KS/KS alpha): IAG42_35940, IAG42_36715; minimal PKS chain-length factor (CLF/KS beta): IAG42_35945, IAG42_36720; minimal PKS acyl carrier protein: IAG42_35935, IAG42_36725.
(11) 3,5,7,9,11,13,15,17,19-Nonaoxo-eicosanoyl-[acp] => 7,9,12-Decaketide intermediate 1. Reaction R09260. No gene is listed for this step.
(12) 7,9,12-Decaketide intermediate 1 => 7,9,12-Decaketide intermediate 2. 7,9,12-Decaketide intermediate 1 + NADPH + H+ <=> 7,9,12-Decaketide intermediate 2 + NADP+ (R09263, EC 1.1.1.-). Catalysed by ketoreductase: IAG42_35975, fabG.
(13) 7,9,12-Decaketide intermediate 2 => 7,9,12-Decaketide intermediate 3. Reaction R09266. No gene is listed for this step.
(14) 7,9,12-Decaketide intermediate 3 => Deoxynogalonate. Reaction R09325. No gene is listed for this step.
(15) From the product of step 10: 3,5,7,9,11,13,15,17,19-Nonaoxo-eicosanoyl-[acp] => 7,12-Decaketide intermediate 1. 3,5,7,9,11,13,15,17,19-Nonaoxo-eicosanoyl-[acp] <=> 7,12-Decaketide intermediate 1 + H2O (R09268, EC 4.2.1.-). Catalysed by C7-C12 aromatase (ARO/CYC): IAG42_36050, IAG42_36830.
(16) 7,12-Decaketide intermediate 1 => Decaketide tricyclic intermediate. Reaction R09350. No gene is listed for this step.
(17) From the product of step 10: 3,5,7,9,11,13,15,17,19-Nonaoxo-eicosanoyl-[acp] => 9,14-Decaketide intermediate 1. Reaction R09269. No gene is listed for this step.

## Further reactions
Acetyl-CoA + Malonyl-CoA => 3,5,7,9,11,13,15-Heptaoxo-hexadecanoyl-[acp]. Acetyl-CoA + 7 Malonyl-CoA + Acyl-carrier protein <=> 3,5,7,9,11,13,15-Heptaoxo-hexadecanoyl-[acp] + 7 CO2 + 7 CoA (R06635, EC 2.3.1.-). Catalysed by minimal PKS ketosynthase (KS/KS alpha): IAG42_35940, IAG42_36715; minimal PKS chain-length factor (CLF/KS beta): IAG42_35945, IAG42_36720; minimal PKS acyl carrier protein: IAG42_35935, IAG42_36725.
Butanoyl-CoA + Malonyl-CoA => 3,5,7,9,11,13,15-Heptaoxo-octadecanoyl-[acp]. Butanoyl-CoA + 7 Malonyl-CoA + Acyl-carrier protein <=> 3,5,7,9,11,13,15-Heptaoxo-octadecanoyl-[acp] + 7 CO2 + 7 CoA (R06637, EC 2.3.1.-). Catalysed by minimal PKS ketosynthase (KS/KS alpha): IAG42_35940, IAG42_36715; minimal PKS chain-length factor (CLF/KS beta): IAG42_35945, IAG42_36720; minimal PKS acyl carrier protein: IAG42_35935, IAG42_36725.
Malonyl-CoA + Propanoyl-CoA => 3,5,7,9,11,13,15,17,19-Nonaoxo-henicosanoyl-[acp]. Propanoyl-CoA + 9 Malonyl-CoA + Acyl-carrier protein <=> 3,5,7,9,11,13,15,17,19-Nonaoxo-henicosanoyl-[acp] + 9 CO2 + 9 CoA (R06644, EC 2.3.1.-). Catalysed by minimal PKS ketosynthase (KS/KS alpha): IAG42_35940, IAG42_36715; minimal PKS chain-length factor (CLF/KS beta): IAG42_35945, IAG42_36720; minimal PKS acyl carrier protein: IAG42_35935, IAG42_36725.
Links 7,9,12-Decaketide intermediate 4 and 7,9,12-Decaketide intermediate 5. 7,9,12-Decaketide intermediate 4 + NADPH + H+ <=> 7,9,12-Decaketide intermediate 5 + NADP+ (R09264, EC 1.1.1.-). Catalysed by ketoreductase: IAG42_35975, fabG.
Butanoyl-CoA + Malonyl-CoA => 3,5,7,9,11,13,15,17,19-Nonaoxo-docosanoyl-[acp]. Butanoyl-CoA + 9 Malonyl-CoA + Acyl-carrier protein <=> 3,5,7,9,11,13,15,17,19-Nonaoxo-docosanoyl-[acp] + 9 CO2 + 9 CoA (R06645, EC 2.3.1.-). Catalysed by minimal PKS ketosynthase (KS/KS alpha): IAG42_35940, IAG42_36715; minimal PKS chain-length factor (CLF/KS beta): IAG42_35945, IAG42_36720; minimal PKS acyl carrier protein: IAG42_35935, IAG42_36725.

The pathway described above: Biosynthesis of type II polyketide backbone - Streptomyces xanthii
KEGG pathway sxn01056
Class: Metabolism > Metabolism of terpenoids and polyketides

## Modules complete in this genome
Type II polyketide backbone biosynthesis, acyl-CoA + malonyl-CoA => polyketide (M00778)
